One subsystem of Path2Models BMID000000141971, a genome-scale metabolic model of Clostridium ljungdahlii (strain ATCC 55383 / DSM 13528 / PETC): 8 reactions and 24 genes.
The model assigns no subsystems; reactions are grouped by the KEGG pathway of their KEGG reaction, so a group may be only a fragment of its pathway. Arrows are two-way because the pipeline did not curate directions.

reaction | equation | compartment | EC | gene rule | PMID
L-Phenylalanine:2-oxoglutarate aminotransferase | 2-oxoglutarate + L-phenylalanine <-> keto-phenylpyruvate + L-glutamate | intracellular | 2.6.1.1, 2.6.1.24, 2.6.1.42, 2.6.1.5, 2.6.1.57, 2.6.1.58, 2.6.1.60, 2.6.1.7, 2.6.1.9 | CLJU_c11720 or CLJU_c04650 or CLJU_c13340 or CLJU_c21290 or MetaCyc_GHMO_1334_MONOMER or MetaCyc_GHMO_2128_MONOMER or MetaCyc_GHMO_465_MONOMER | -
L-phenylalanine:NAD+ oxidoreductase (deaminating) | H2O + NAD(+) + L-phenylalanine <-> H(+) + NADH(2-) + NH4(+) + keto-phenylpyruvate | intracellular | 1.4.1.20, 1.4.1.9 | CLJU_c04650 or CLJU_c11720 or CLJU_c13340 or CLJU_c21290 | -
Phenylethylalcohol:NAD+ oxidoreductase | H(+) + NADH(2-) + phenylacetaldehyde <-> 2-phenylethanol + NAD(+) | intracellular | 1.1.1.1, 1.1.1.90 | CLJU_c16150 or MetaCyc_GHMO_2982_MONOMER or MetaCyc_GHMO_1188_MONOMER or MetaCyc_GHMO_1651_MONOMER or MetaCyc_GHMO_1652_MONOMER or MetaCyc_GHMO_2485_MONOMER or MetaCyc_GHMO_3966_MONOMER | -
phenylpropanoate:NAD+ delta2-oxidoreductase | H(+) + NADH(2-) + (2E)-3-phenylprop-2-enoate <-> 3-phenylpropionate + NAD(+) | intracellular | 1.3.1.31 | CLJU_c29840 or CLJU_c33480 | -
(S)-3-hydroxyacyl-CoA:NAD+ oxidoreductase | H(+) + NADH(2-) + 3-oxoadipyl-CoA(5-) <-> 3-hydroxyadipyl-CoA + NAD(+) | intracellular | 1.1.1.157, 1.1.1.35 | CLJU_c37300 | -
acetaldehyde:NAD+ oxidoreductase (CoA-acetylating) | H(+) + NADH(2-) + acetyl-CoA(4-) <-> CoA + acetaldehyde + NAD(+) | intracellular | 1.2.1.10 | CLJU_c11960 or CLJU_c16510 or CLJU_c16520 or CLJU_c39730 or MetaCyc_GHMO_1196_MONOMER or MetaCyc_GHMO_3972_MONOMER or MetaCyc_GHMO_3983_MONOMER | -
L-Phenylalanine:oxygen oxidoreductase (deaminating) | H2O + dioxygen + L-phenylalanine <-> NH4(+) + keto-phenylpyruvate + hydrogen peroxide | intracellular | 1.4.3.2 | CLJU_c04650 or CLJU_c11720 or CLJU_c13340 or CLJU_c21290 | -
L-phenylalanine:pyruvate aminotransferase | pyruvate + L-phenylalanine <-> keto-phenylpyruvate + L-alanine zwitterion | intracellular | 2.6.1.58 | CLJU_c04650 or CLJU_c11720 or CLJU_c13340 or CLJU_c21290 | -

Subsystem: Phenylalanine metabolism